Organism: Brassica napus
Source: MapMan bin assignment (PLAZA 5.0)

E1 2-oxoisovalerate subcomplex (8):
C03p92820, C03p04550, A08p28970, C05p20280, A08p00610, C08p20810, A03p04090, A06p17460

Lipoamide acyltransferase component E2 (2):
A03p34910, C03p42490

Dihydrolipoamide component E3 (4):
A05p32500, A06p04750, C05p49120, C06p02440

MapMan bin: Amino acid metabolism > degradation > branched-chain amino acid > branched-chain alpha-keto acid dehydrogenase complex
Identifier: 4.2.7.2
Parent bin: Amino acid metabolism > degradation > branched-chain amino acid
Child terms with annotated genes: Amino acid metabolism > degradation > branched-chain amino acid > branched-chain alpha-keto acid dehydrogenase complex > E1 2-oxoisovalerate dehydrogenase subcomplex (8); Amino acid metabolism > degradation > branched-chain amino acid > branched-chain alpha-keto acid dehydrogenase complex > lipoamide acyltransferase component E2 (2); Amino acid metabolism > degradation > branched-chain amino acid > branched-chain alpha-keto acid dehydrogenase complex > dihydrolipoamide dehydrogenase component E3 (4)
